Protoporphyrin-IX biosynthesis in Pseudoxanthomonas indica

Class: Porphyrin-containing compound metabolism. Proteins placed by automatic annotation (unreviewed entries).

Sub-pathway: 5-aminolevulinate from L-glutamyl-tRNA(Glu)
Step 1 of 2: glutamyl-tRNA reductase (EC 1.2.1.70). Genes: hemA (SAMN06296058_0935, A0A1T5JMT6)
  (S)-4-amino-5-oxopentanoate + tRNA(Glu) + NADP(+) = L-glutamyl-tRNA(Glu) + NADPH + H(+) [RHEA:12344]
Step 2 of 2: glutamate-1-semialdehyde 2,1-aminomutase (EC 5.4.3.8). Genes: hemL (SAMN06296058_1119, A0A1T5JVM0)
  (S)-4-amino-5-oxopentanoate = 5-aminolevulinate [RHEA:14265]

Sub-pathway: coproporphyrinogen-III from 5-aminolevulinate
Step 1 of 4: porphobilinogen synthase (EC 4.2.1.24). Genes: SAMN06296058_1725 (A0A1T5KHS8)
  2 5-aminolevulinate = porphobilinogen + 2 H2O + H(+) [RHEA:24064]
Step 2 of 4: hydroxymethylbilane synthase (EC 2.5.1.61). Genes: hemC (SAMN06296058_2175, A0A1T5L9V0)
  4 porphobilinogen + H2O = hydroxymethylbilane + 4 NH4(+) [RHEA:13185]
Step 3 of 4: uroporphyrinogen-III synthase (EC 4.2.1.75). Genes: SAMN06296058_1987 (A0A1T5KTG3)
  hydroxymethylbilane = uroporphyrinogen III + H2O [RHEA:18965]
Step 4 of 4: uroporphyrinogen decarboxylase (EC 4.1.1.37). Genes: hemE (SAMN06296058_2633, A0A1T5LKU3)
  uroporphyrinogen III + 4 H(+) = coproporphyrinogen III + 4 CO2 [RHEA:19865]

Sub-pathway: protoporphyrinogen-IX from coproporphyrinogen-III (AdoMet route)
Step 1 of 1: coproporphyrinogen dehydrogenase (EC 1.3.98.3). Genes: SAMN06296058_0039 (A0A1T5IKM6)
  coproporphyrinogen III + 2 S-adenosyl-L-methionine = protoporphyrinogen IX + 2 5'-deoxyadenosine + 2 L-methionine + 2 CO2 [RHEA:15425]

Sub-pathway: protoporphyrinogen-IX from coproporphyrinogen-III (O2 route)
Step 1 of 1: coproporphyrinogen oxidase (EC 1.3.3.3). Genes: hemF (SAMN06296058_1710, A0A1T5KH43)
  coproporphyrinogen III + O2 + 2 H(+) = protoporphyrinogen IX + 2 CO2 + 2 H2O [RHEA:18257]

Sub-pathway: protoporphyrin-IX from protoporphyrinogen-IX
Step 1 of 1. Genes: SAMN06296058_2864 (A0A1T5LPI6)
  protoporphyrinogen IX + 3 A = protoporphyrin IX + 3 AH2 [RHEA:62000]
